Organism: Luteipulveratus halotolerans. Proteins placed by automatic annotation (unreviewed entries).

Sub-pathway: xanthine from guanine
Step 1 of 1: guanine deaminase (EC 3.5.4.3). Genes: VV01_00815 (A0A0L6CEC8)
  guanine + H2O + H(+) = xanthine + NH4(+) [RHEA:14665]

Pathway: guanine degradation (purine metabolism) in Luteipulveratus halotolerans.
